A KEGG organism pathway
Organism: Microbacterium foliorum (Prokaryotes > Bacteria > Actinomycetota > Microbacterium)
The steps and any description are KEGG's general ones. This genome's genes are matched to them by orthology.

Genes
- DXT68_11220: Ku protein [K10979]
- DXT68_11225: ATP-dependent DNA ligase [K01971; EC 6.5.1.1]

The pathway described above: Non-homologous end-joining - Microbacterium foliorum
KEGG pathway mfol03450
Class: Genetic Information Processing > Replication and repair
